S-adenosylmethioninamine biosynthesis in Toxocara canis

Class: Amine and polyamine biosynthesis. Proteins placed by automatic annotation (unreviewed entries).

Sub-pathway: S-adenosylmethioninamine from S-adenosyl-L-methionine
Step 1 of 1: adenosylmethionine decarboxylase (EC 4.1.1.50). Genes: smd-1 (Tcan_13111, A0A0B2UTR4), A0A183UVH8
  S-adenosyl-L-methionine + H(+) = S-adenosyl 3-(methylsulfanyl)propylamine + CO2 [RHEA:15981]
